# Photosynthesis > photophosphorylation > linear electron flow > ferredoxin-NADP reductase (FNR) activity > regulatory protein (LIR1) of FNR activity

Organism: Oryza sativa Japonica Group
Source: MapMan bin assignment (MapMan store resource 541)

Genes assigned to this bin (1):
- LOC4326442 (light-regulated protein, chloroplastic-like)

Identifier: 1.1.5.2.3
Parent bin: Photosynthesis > photophosphorylation > linear electron flow > ferredoxin-NADP reductase (FNR) activity
